Biotin biosynthesis in Bacillus thermotolerans

Class: Cofactor biosynthesis. Proteins placed by automatic annotation (unreviewed entries).

Sub-pathway: 7,8-diaminononanoate from 8-amino-7-oxononanoate (SAM route)
Step 1 of 1: adenosylmethionine--8-amino-7-oxononanoate transaminase (EC 2.6.1.62). Genes: bioA (QY95_03155, A0A0F5HJL0)
  (8S)-8-amino-7-oxononanoate + S-adenosyl-L-methionine = S-adenosyl-4-methylsulfanyl-2-oxobutanoate + (7R,8S)-7,8-diammoniononanoate [RHEA:16861]

Sub-pathway: biotin from 7,8-diaminononanoate
Step 1 of 2: dethiobiotin synthase (EC 6.3.3.3). Genes: bioD (QY95_03153, A0A0F5HSE6)
  (7R,8S)-7,8-diammoniononanoate + CO2 + ATP = (4R,5S)-dethiobiotin + ADP + phosphate + 3 H(+) [RHEA:15805]
  (7R,8S)-8-amino-7-(carboxyamino)nonanoate + ATP = (4R,5S)-dethiobiotin + ADP + phosphate + H(+) [RHEA:63684]
Step 2 of 2: biotin synthase (EC 2.8.1.6). Genes: bioB (QY95_03152, A0A0F5HSQ1), bioB (QY95_01751, A0A0F5I4F9)
  (4R,5S)-dethiobiotin + (sulfur carrier)-SH + 2 reduced [2Fe-2S]-[ferredoxin] + 2 S-adenosyl-L-methionine = (sulfur carrier)-H + biotin + 2 5'-deoxyadenosine + 2 L-methionine + 2 oxidized [2Fe-2S]-[ferredoxin] [RHEA:22060]

Not placed at a step:
Member: 8-amino-7-oxononanoate synthase (EC 2.3.1.47). Genes: QY95_03154 (A0A0F5HTC5)
  6-carboxyhexanoyl-[ACP] + L-alanine + H(+) = (8S)-8-amino-7-oxononanoate + holo-[ACP] + CO2 [RHEA:42288]
